A KEGG organism pathway
Organism: Bombilactobacillus bombi (Prokaryotes > Bacteria > Bacilli > Bombilactobacillus)
Genes are placed on KEGG's reference pathway by orthology. The organism may not use every step.
Only part of this genome's gene assignments is listed here.

Reactions
Benzoyl phosphate => Benzoate. Benzoyl phosphate + H2O <=> Benzoate + Orthophosphate (R01421, EC 3.6.1.7). Catalysed by acylphosphatase: DS830_01960.

This pathway is Aminobenzoate degradation - Bombilactobacillus bombi.
KEGG pathway lbm00627
Class: Metabolism > Xenobiotics biodegradation and metabolism
